A KEGG organism pathway
Organism: Desulfosporosinus acidiphilus (Prokaryotes > Bacteria > Clostridia > Desulfosporosinus)
The steps and any description are KEGG's general ones. This genome's genes are matched to them by orthology.

Reaction sequence 1
Step 1: L-Aspartate => Iminoaspartate. L-Aspartate + Oxygen <=> Iminoaspartate + Hydrogen peroxide (R00481, EC 1.4.3.16). Catalysed by L-aspartate oxidase: Desaci_1884.
Step 2: Iminoaspartate => Quinolinate. Quinolinate + 2 H2O + Orthophosphate <=> Iminoaspartate + Glycerone phosphate (R04292, EC 2.5.1.72). Catalysed by quinolinate synthase: Desaci_1882.
Step 3: Quinolinate => Nicotinate D-ribonucleotide. Nicotinate D-ribonucleotide + Diphosphate + CO2 <=> Quinolinate + 5-Phospho-alpha-D-ribose 1-diphosphate (R03348, EC 2.4.2.19). Catalysed by nicotinate-nucleotide pyrophosphorylase (carboxylating): Desaci_1883.
Step 4: Nicotinate D-ribonucleotide <=> Deamino-NAD+. ATP + Nicotinate D-ribonucleotide <=> Diphosphate + Deamino-NAD+ (R03005, EC 2.7.7.18). Catalysed by nicotinate-nucleotide adenylyltransferase: Desaci_4053.
Step 5: Deamino-NAD+ => NAD+. ATP + Deamino-NAD+ + Ammonia <=> AMP + Diphosphate + NAD+ (R00189, EC 6.3.1.5). Catalysed by NAD+ synthase: Desaci_0540.

Further reactions
Nicotinate => 6-Hydroxynicotinate. Nicotinate + NADP+ + H2O <=> 6-Hydroxynicotinate + NADPH + H+ (R01720, EC 1.17.1.5). Catalysed by nicotinate dehydrogenase small FeS subunit: Desaci_2061; nicotinate dehydrogenase large molybdopterin subunit: Desaci_2062; nicotinate dehydrogenase medium molybdopterin subunit: Desaci_2063.
Nicotinate D-ribonucleotide <=> Nicotinate. Nicotinate D-ribonucleotide + Diphosphate + ADP + Orthophosphate <=> Nicotinate + 5-Phospho-alpha-D-ribose 1-diphosphate + ATP + H2O + H+ (R01724, EC 6.3.4.21). Catalysed by nicotinate phosphoribosyltransferase: Desaci_0539.
Nicotinate D-ribonucleotide => Nicotinate D-ribonucleoside. Nicotinate D-ribonucleotide + H2O <=> Nicotinate D-ribonucleoside + Orthophosphate (R03346, EC 3.1.3.5). Catalysed by 5'/3'-nucleotidase: Desaci_3065; 2',3'-cyclic-nucleotide 2'-phosphodiesterase / 3'-nucleotidase / 5'-nucleotidase: Desaci_2887.
Nicotinate D-ribonucleoside <=> Nicotinate. Nicotinate D-ribonucleoside + Orthophosphate <=> Nicotinate + alpha-D-Ribose 1-phosphate + H+ (R02295, EC 2.4.2.1). Catalysed by purine-nucleoside phosphorylase: Desaci_2372.
Deamino-NAD+ => Nicotinate D-ribonucleotide. Deamino-NAD+ + H2O <=> AMP + Nicotinate D-ribonucleotide (R03004, EC 3.6.1.22). Catalysed by NAD+ diphosphatase: Desaci_0845.
NAD+ => Nicotinamide D-ribonucleotide. NAD+ + H2O <=> AMP + Nicotinamide D-ribonucleotide (R00103, EC 3.6.1.22). Catalysed by NAD+ diphosphatase: Desaci_0845.
Nicotinamide D-ribonucleotide <=> NAD+. ATP + Nicotinamide D-ribonucleotide <=> Diphosphate + NAD+ (R00137, EC 2.7.7.18). Catalysed by nicotinate-nucleotide adenylyltransferase: Desaci_4053.
NAD+ => NADP+. ATP + NAD+ <=> ADP + NADP+ (R00104, EC 2.7.1.23). Catalysed by NAD+ kinase: Desaci_3330.
Nicotinamide D-ribonucleotide => Nicotinamide-beta-riboside. Nicotinamide D-ribonucleotide + H2O <=> Nicotinamide-beta-riboside + Orthophosphate (R02323, EC 3.1.3.5). Catalysed by 5'/3'-nucleotidase: Desaci_3065; 2',3'-cyclic-nucleotide 2'-phosphodiesterase / 3'-nucleotidase / 5'-nucleotidase: Desaci_2887.
Nicotinamide-beta-riboside <=> Nicotinamide. Nicotinamide-beta-riboside + Orthophosphate <=> Nicotinamide + alpha-D-Ribose 1-phosphate (R02294, EC 2.4.2.1). Catalysed by purine-nucleoside phosphorylase: Desaci_2372.

The pathway described above: Nicotinate and nicotinamide metabolism - Desulfosporosinus acidiphilus
KEGG pathway dai00760
Class: Metabolism > Metabolism of cofactors and vitamins

Modules complete in this genome
NAD biosynthesis, aspartate => quinolinate => NAD (M00115)
